A KEGG organism pathway
Organism: Rothia mucilaginosa (Prokaryotes > Bacteria > Actinomycetota > Rothia)
Genes are placed on KEGG's reference pathway by orthology. The organism may not use every step.

Genes
* RMDY18_06390: DNA polymerase III, epsilon subunit [K02342; EC 2.7.7.7]
* RMDY18_13320: DNA polymerase III, alpha subunit [K02337; EC 2.7.7.7]
* RMDY18_17710: DNA polymerase III, gamma/tau subunits [K02343; EC 2.7.7.7]
* RMDY18_17380: ATPase involved in DNA replication [K02341; EC 2.7.7.7]
* RMDY18_10070: DNA polymerase III, delta subunit [K02340; EC 2.7.7.7]
* RMDY18_00020: DNA polymerase sliding clamp subunit [K02338; EC 2.7.7.7]
* RMDY18_19690: replicative DNA helicase [K02314; EC 5.6.2.3]
* RMDY18_15050: DNA primase [K02316; EC 2.7.7.101]
* RMDY18_11850: single-stranded DNA-binding protein [K03111]
* RMDY18_19750: single-stranded DNA-binding protein [K03111]
* RMDY18_02570: ribonuclease HI [K03469; EC 3.1.26.4]
* RMDY18_11810: ribonuclease HII [K03470; EC 3.1.26.4]
* RMDY18_15290: NAD-dependent DNA ligase [K01972; EC 6.5.1.2]

This pathway is DNA replication - Rothia mucilaginosa.
KEGG pathway rmu03030
Class: Genetic Information Processing > Replication and repair

A complex network of interacting proteins and enzymes is required for DNA replication. Generally, DNA replication follows a multistep enzymatic pathway. At the DNA replication fork, a DNA helicase (DnaB or MCM complex) precedes the DNA synthetic machinery and unwinds the duplex parental DNA in cooperation with the SSB or RPA. On the leading strand, replication occurs continuously in a 5 to 3 direction, whereas on the lagging strand, DNA replication occurs discontinuously by synthesis and joining of short Okazaki fragments. In prokaryotes, the leading strand replication apparatus consists of a DNA polymerase (pol III core), a sliding clamp (beta), and a clamp loader (gamma delta complex). The DNA primase (DnaG) is needed to form RNA primers. Normally, during replication of the lagging-strand DNA template, an RNA primer is removed either by an RNase H or by the 5 to 3 exonuclease activity of DNA pol I, and the DNA ligase joins the Okazaki fragments. In eukaryotes, three DNA polymerases (alpha, delta, and epsilon) have been identified. DNA primase forms a permanent complex with DNA polymerase alpha. PCNA and RFC function as a clamp and a clamp loader. FEN 1 and RNase H1 remove the RNA from the Okazaki fragments and DNA ligase I joins the DNA.
